UMP biosynthesis via salvage pathway in Heterostelium album PN500

Class: Pyrimidine metabolism. Proteins placed by automatic annotation (unreviewed entries).

Sub-pathway: UMP from uridine
Step 1 of 1: uridine/cytidine kinase (EC 2.7.1.48). Genes: udkB (PPL_08831, D3BJV1)
  cytidine + ATP = CMP + ADP + H(+) [RHEA:24674]
  uridine + ATP = UMP + ADP + H(+) [RHEA:16825]

Not placed at a step:
Other members. Genes: udkA (PPL_09559, D3BNE7)
